3,4-dihydroxybenzoate biosynthesis in Franconibacter pulveris

Class: Aromatic compound metabolism. Proteins placed by automatic annotation (unreviewed entries).

Sub-pathway: 3,4-dihydroxybenzoate from 3-dehydroquinate
Step 2 of 2: 3-dehydroshikimate dehydratase (EC 4.2.1.118). Genes: ACH50_05610 (A0A0J8VQP5)
  3-dehydroshikimate = 3,4-dihydroxybenzoate + H2O [RHEA:24848]
